L-cysteine biosynthesis in Luteimonas gilva

Class: Amino-acid biosynthesis. Proteins placed by automatic annotation (unreviewed entries).

Sub-pathway: L-cysteine from L-serine
Step 1 of 2. Genes: FCE95_01955 (A0A4V5ZQZ0)
  succinyl-CoA + L-serine = O-succinyl-L-serine + CoA [RHEA:52820]
Step 2 of 2: cysteine synthase (EC 2.5.1.47). Genes: cysK (FCE95_11800, A0A4U5JNE8), cysK (FCE95_15785, A0A4U5JTA1)
  O-acetyl-L-serine + hydrogen sulfide = L-cysteine + acetate [RHEA:14829]
